Glycolysis in Aequorivita aquimaris

Class: Carbohydrate degradation. Proteins placed by automatic annotation (unreviewed entries).

Sub-pathway: D-glyceraldehyde 3-phosphate and glycerone phosphate from D-glucose
Step 2 of 4: glucose-6-phosphate isomerase (EC 5.3.1.9). Genes: pgi (LS48_00805, A0A137RLI0)
  alpha-D-glucose 6-phosphate = beta-D-fructose 6-phosphate [RHEA:11816]
Step 3 of 4: 6-phosphofructokinase (EC 2.7.1.11). Genes: pfkA (LS48_00820, A0A137RLH9)
  beta-D-fructose 6-phosphate + ATP = beta-D-fructose 1,6-bisphosphate + ADP + H(+) [RHEA:16109]
Step 4 of 4: fructose-bisphosphate aldolase (EC 4.1.2.13). Genes: LS48_09910 (A0A137RH83)
  beta-D-fructose 1,6-bisphosphate = D-glyceraldehyde 3-phosphate + dihydroxyacetone phosphate [RHEA:14729]

Sub-pathway: D-glyceraldehyde 3-phosphate from glycerone phosphate
Step 1 of 1: triose-phosphate isomerase (EC 5.3.1.1). Genes: tpiA (LS48_09400, A0A137RGZ3)
  D-glyceraldehyde 3-phosphate = dihydroxyacetone phosphate [RHEA:18585]

Sub-pathway: pyruvate from D-glyceraldehyde 3-phosphate
Step 2 of 5: phosphoglycerate kinase (EC 2.7.2.3). Genes: pgk (LS48_04470, A0A137RKE0)
  (2R)-3-phosphoglycerate + ATP = (2R)-3-phospho-glyceroyl phosphate + ADP [RHEA:14801]
Step 3 of 5: phosphoglycerate mutase (2,3-diphosphoglycerate-dependent) (EC 5.4.2.11); phosphoglycerate mutase (2,3-diphosphoglycerate-independent) (EC 5.4.2.12). Genes: gpmI (LS48_09715, A0A137RH56)
  (2R)-2-phosphoglycerate = (2R)-3-phosphoglycerate [RHEA:15901]
Step 4 of 5: phosphopyruvate hydratase (EC 4.2.1.11). Genes: eno (LS48_10295, A0A137RG50)
  (2R)-2-phosphoglycerate = phosphoenolpyruvate + H2O [RHEA:10164]
Step 5 of 5: pyruvate kinase (EC 2.7.1.40). Genes: LS48_04960 (A0A137RKM2)
  pyruvate + ATP = phosphoenolpyruvate + ADP + H(+) [RHEA:18157]
